Organism: Methylorubrum rhodinum. Proteins placed by automatic annotation (unreviewed entries).

Other members. Genes: HNR00_001031 (A0A840ZHI6), HNR00_002984 (A0A840ZL08), HNR00_003785 (A0A840ZQA7)

Pathway: osmoregulated periplasmic glucan (OPG) biosynthesis (glycan metabolism) in Methylorubrum rhodinum.
